# Cytoskeleton organisation > plastid movement > WEB1-PMI2 actin filament reorganisation complex

Organism: Fragaria vesca
Source: MapMan bin assignment (PLAZA 5.0)

Cytoskeleton organisation > plastid movement > WEB1-PMI2 actin filament reorganisation complex > component WEB1 (1):
FvH4_2g34472

Cytoskeleton organisation > plastid movement > WEB1-PMI2 actin filament reorganisation complex > component PMI2 (1):
- FvH4_1g25551

Identifier: 20.5.7
Parent bin: Cytoskeleton organisation > plastid movement
Child terms with annotated genes: Cytoskeleton organisation > plastid movement > WEB1-PMI2 actin filament reorganisation complex > component WEB1 (1); Cytoskeleton organisation > plastid movement > WEB1-PMI2 actin filament reorganisation complex > component PMI2 (1)
